Amino sugar and nucleotide sugar metabolism - Actinobacillus porcitonsillarum
KEGG pathway apor00520
Organism: Actinobacillus porcitonsillarum (Prokaryotes > Bacteria > other Gammaproteobacteria > Actinobacillus)
Derived from the reference map by orthology, which does not show that the pathway is active here.
Class: Metabolism > Glycan biosynthesis and metabolism

[UDP-MurNAc biosynthesis, Fru-6P => UDP-MurNAc (module M00995, complete in this genome)]
Step 1: D-Fructose 6-phosphate => D-Glucosamine 6-phosphate. L-Glutamine + D-Fructose 6-phosphate <=> L-Glutamate + D-Glucosamine 6-phosphate (R00768, EC 2.6.1.16). Catalysed by glutamine---fructose-6-phosphate transaminase (isomerizing): glmS (DDU33_03620).
Step 2: D-Glucosamine 6-phosphate <=> alpha-D-Glucosamine 1-phosphate. alpha-D-Glucosamine 1-phosphate <=> D-Glucosamine 6-phosphate (R02060, EC 5.4.2.10). Catalysed by phosphoglucosamine mutase: DDU33_04375.
Step 3: alpha-D-Glucosamine 1-phosphate => N-Acetyl-alpha-D-glucosamine 1-phosphate. Acetyl-CoA + alpha-D-Glucosamine 1-phosphate <=> CoA + N-Acetyl-alpha-D-glucosamine 1-phosphate (R05332, EC 2.3.1.157). Catalysed by bifunctional UDP-N-acetylglucosamine pyrophosphorylase / glucosamine-1-phosphate N-acetyltransferase: glmU (DDU33_07555).
Step 4: N-Acetyl-alpha-D-glucosamine 1-phosphate => UDP-N-acetyl-alpha-D-glucosamine. UTP + N-Acetyl-alpha-D-glucosamine 1-phosphate <=> Diphosphate + UDP-N-acetyl-alpha-D-glucosamine (R00416, EC 2.7.7.23). Catalysed by bifunctional UDP-N-acetylglucosamine pyrophosphorylase / glucosamine-1-phosphate N-acetyltransferase: glmU.
Step 5: UDP-N-acetyl-alpha-D-glucosamine => UDP-N-acetyl-3-(1-carboxyvinyl)-D-glucosamine. Phosphoenolpyruvate + UDP-N-acetyl-alpha-D-glucosamine <=> UDP-N-acetyl-3-(1-carboxyvinyl)-D-glucosamine + Orthophosphate (R00660, EC 2.5.1.7). Catalysed by UDP-N-acetylglucosamine 1-carboxyvinyltransferase: murA (DDU33_00440).
Step 6: UDP-N-acetyl-3-(1-carboxyvinyl)-D-glucosamine => UDP-N-acetylmuramate. UDP-N-acetylmuramate + NAD+ <=> UDP-N-acetyl-3-(1-carboxyvinyl)-D-glucosamine + NADH + H+ (R03191, EC 1.3.1.98). Catalysed by UDP-N-acetylmuramate dehydrogenase: DDU33_01230. Alternatively: UDP-N-acetylmuramate + NADP+ <=> UDP-N-acetyl-3-(1-carboxyvinyl)-D-glucosamine + NADPH + H+ (R03192, EC 1.3.1.98). Catalysed by UDP-N-acetylmuramate dehydrogenase: DDU33_01230.

[UDP-Gal biosynthesis, Gal => UDP-Gal (module M00554, complete in this genome)]
Step 1: alpha-D-Galactose => alpha-D-Galactose 1-phosphate. ATP + alpha-D-Galactose <=> ADP + alpha-D-Galactose 1-phosphate (R01092, EC 2.7.1.6). Catalysed by galactokinase: DDU33_10075.
Step 2: alpha-D-Galactose 1-phosphate <=> UDP-alpha-D-galactose. UDP-glucose + alpha-D-Galactose 1-phosphate <=> D-Glucose 1-phosphate + UDP-alpha-D-galactose (R00955, EC 2.7.7.12). Catalysed by UDPglucose--hexose-1-phosphate uridylyltransferase: DDU33_10080.

[GDP-Man biosynthesis, Fru-6P => GDP-Man (module M01000, partly present)]
Step 1: D-Fructose 6-phosphate <=> D-Mannose 6-phosphate. D-Mannose 6-phosphate <=> D-Fructose 6-phosphate (R00772, EC 5.3.1.8). Catalysed by mannose-6-phosphate isomerase: manA (DDU33_00935).
Step 2: D-Mannose 6-phosphate <=> D-Mannose 1-phosphate (R01818, EC 5.4.2.8). Catalysed by phosphomannomutase: DDU33_02080, DDU33_09150.
Step 3: D-Mannose 1-phosphate <=> GDP-mannose. Reaction R00885. No gene is listed for this step.

[Further reactions]
* 1,6-Anhydro-N-acetyl-beta-muramate => N-Acetylmuramic acid 6-phosphate. ATP + 1,6-Anhydro-N-acetyl-beta-muramate + H2O <=> ADP + N-Acetylmuramic acid 6-phosphate (R12755, EC 2.7.1.170). Catalysed by anhydro-N-acetylmuramic acid kinase: DDU33_03735.
* D-Glucose 1-phosphate <=> UDP-glucose. UTP + D-Glucose 1-phosphate <=> Diphosphate + UDP-glucose (R00289, EC 2.7.7.9). Catalysed by UTP--glucose-1-phosphate uridylyltransferase: galU (DDU33_09145).
* N-Acetyl-D-glucosamine => N-Acetyl-D-glucosamine 6-phosphate. ATP + N-Acetyl-D-glucosamine <=> ADP + N-Acetyl-D-glucosamine 6-phosphate (R01201, EC 2.7.1.59). Catalysed by N-acetylglucosamine kinase: DDU33_06805.
* UDP-glucose <=> UDP-alpha-D-galactose (R00291, EC 5.1.3.2). Catalysed by UDP-glucose 4-epimerase: galE (DDU33_00215).
* D-Glucosamine 6-phosphate => D-Fructose 6-phosphate. D-Glucosamine 6-phosphate + H2O <=> D-Fructose 6-phosphate + Ammonia (R00765, EC 3.5.99.6). Catalysed by glucosamine-6-phosphate deaminase: DDU33_07385.
* N-Acetyl-D-mannosamine => N-Acetyl-D-mannosamine 6-phosphate. ATP + N-Acetyl-D-mannosamine <=> ADP + N-Acetyl-D-mannosamine 6-phosphate (R02705, EC 2.7.1.60). Catalysed by N-acylmannosamine kinase: DDU33_07375.
* N-Acetyl-D-mannosamine 6-phosphate <=> N-Acetyl-D-glucosamine 6-phosphate. N-Acetyl-D-glucosamine 6-phosphate <=> N-Acetyl-D-mannosamine 6-phosphate (R02087, EC 5.1.3.9). Catalysed by N-acylglucosamine-6-phosphate 2-epimerase: DDU33_07370.
* N-Acetyl-D-glucosamine 6-phosphate => D-Glucosamine 6-phosphate. N-Acetyl-D-glucosamine 6-phosphate + H2O <=> D-Glucosamine 6-phosphate + Acetate (R02059, EC 3.5.1.25). Catalysed by N-acetylglucosamine-6-phosphate deacetylase: DDU33_07390.
* N-Acetyl-D-glucosamine => N-Acetyl-D-glucosamine 6-phosphate. Protein N(pi)-phospho-L-histidine + N-Acetyl-D-glucosamine <=> Protein histidine + N-Acetyl-D-glucosamine 6-phosphate (R05199, EC 2.7.1.193). Catalysed by sugar PTS system EIIA component: DDU33_00835.
* Chitobiose => N-Acetyl-D-glucosamine. Chitobiose + H2O <=> 2 N-Acetyl-D-glucosamine (R00022, EC 3.2.1.52). Catalysed by beta-N-acetylhexosaminidase: DDU33_06415.
* N-Acetylmuramic acid 6-phosphate <=> N-Acetyl-D-glucosamine 6-phosphate. (R)-Lactate + N-Acetyl-D-glucosamine 6-phosphate <=> N-Acetylmuramic acid 6-phosphate + H2O (R08555, EC 4.2.1.126). Catalysed by N-acetylmuramic acid 6-phosphate etherase: murQ (DDU33_03770).
* N-Acetylmuramate => N-Acetylmuramic acid 6-phosphate. N-Acetylmuramate + Protein N(pi)-phospho-L-histidine <=> N-Acetylmuramic acid 6-phosphate + Protein histidine (R08559, EC 2.7.1.192). Catalysed by sugar PTS system EIIA component: DDU33_00835.
* alpha-D-Glucose 6-phosphate <=> beta-D-Fructose 6-phosphate (R02740, EC 5.3.1.9). Catalysed by glucose-6-phosphate isomerase: DDU33_10785.
* alpha-D-Glucose 6-phosphate <=> D-Fructose 6-phosphate (R13199, EC 5.3.1.9). Catalysed by glucose-6-phosphate isomerase: DDU33_10785.
* D-Glucose 1-phosphate <=> ADP-glucose. ATP + D-Glucose 1-phosphate <=> Diphosphate + ADP-glucose (R00948, EC 2.7.7.27). Catalysed by glucose-1-phosphate adenylyltransferase: glgC (DDU33_08325).
* D-Mannose => D-Mannose 6-phosphate. Protein N(pi)-phospho-L-histidine + D-Mannose <=> Protein histidine + D-Mannose 6-phosphate (R02630, EC 2.7.1.191). Catalysed by mannose PTS system EIIAB component: DDU33_01110, DDU33_04530; mannose PTS system EIIC component: DDU33_04535, DDU33_01115; mannose PTS system EIID component: DDU33_04540, DDU33_01120.
* D-Fructose => D-Fructose 6-phosphate. ATP + D-Fructose <=> ADP + D-Fructose 6-phosphate (R00760, EC 2.7.1.4). Catalysed by fructokinase: DDU33_04475.
* D-Glucose => alpha-D-Glucose 6-phosphate. Protein N(pi)-phospho-L-histidine + D-Glucose <=> Protein histidine + alpha-D-Glucose 6-phosphate (R02738, EC 2.7.1.199). Catalysed by sugar PTS system EIIA component: DDU33_00835.

[Other genes on the map]
* nanA (DDU33_07380): N-acetylneuraminate lyase [K01639; EC 4.1.3.3]

[Modules complete in this genome]
* UDP-Gal biosynthesis, Gal => UDP-Gal (M00554)
* UDP-GlcNAc biosynthesis, prokaryotes, Fru-6P => UDP-GlcNAc (M00909)
* UDP-MurNAc biosynthesis, Fru-6P => UDP-MurNAc (M00995)
